Organism: Paracoccus subflavus. Proteins placed by automatic annotation (unreviewed entries).

Sub-pathway: GMP from guanine
Step 1 of 1: hypoxanthine phosphoribosyltransferase (EC 2.4.2.8); xanthine phosphoribosyltransferase (EC 2.4.2.22). Genes: gpt (EYE42_05165, A0A4Q9G8I4)
  IMP + diphosphate = hypoxanthine + 5-phospho-alpha-D-ribose 1-diphosphate [RHEA:17973]
  GMP + diphosphate = guanine + 5-phospho-alpha-D-ribose 1-diphosphate [RHEA:25424]
  XMP + diphosphate = xanthine + 5-phospho-alpha-D-ribose 1-diphosphate [RHEA:10800]

Pathway: GMP biosynthesis via salvage pathway (purine metabolism) in Paracoccus subflavus.
